# Ubiquinone and other terpenoid-quinone biosynthesis - Phycobium rhodophyticola
KEGG pathway prhd00130
Organism: Phycobium rhodophyticola (Prokaryotes > Bacteria > Alphaproteobacteria > Phycobium)
Projected from a reference pathway through KEGG orthologs, so not all of it need apply to this organism.
Only part of this genome's gene assignments is listed here.
Class: Metabolism > Metabolism of cofactors and vitamins

Ubiquinone (UQ), also called coenzyme Q, and plastoquinone (PQ) are electron carriers in oxidative phosphorylation and photosynthesis, respectively. The quinoid nucleus of ubiquinone is derived from the shikimate pathway; 4-hydroxybenzoate is directly formed from chorismate in bacteria, while it can be formed from either chorismate or tyrosine in yeast. The following biosynthesis of terpenoid moiety involves reactions of prenylation, decarboxylation, and three hydroxylations alternating with three methylations. The order of these reactions are somewhat different between bacteria and yeast. Phylloquinone (vitamin K1), menaquinone (vitamin K2), and tocopherol (vitamin E) are fat-soluble vitamins. Phylloquinone is a compound present in all photosynthetic plants serving as a cofactor for photosystem I-mediated electron transport. Menaquinone is an obligatory component of the electron-transfer pathway in bacteria.

Reactions
- 2-Polyprenyl-6-hydroxyphenol => 2-Polyprenyl-6-methoxyphenol. 2-Polyprenyl-6-hydroxyphenol + S-Adenosyl-L-methionine <=> 2-Polyprenyl-6-methoxyphenol + S-Adenosyl-L-homocysteine (R08769, EC 2.1.1.222). Catalysed by 2-polyprenyl-6-hydroxyphenyl methylase / 3-demethylubiquinone-9 3-methyltransferase: ubiG (N4R57_21290).
- 3-Demethylubiquinol => Ubiquinol. S-Adenosyl-L-methionine + 3-Demethylubiquinol <=> S-Adenosyl-L-homocysteine + Ubiquinol (R12657, EC 2.1.1.64). Catalysed by 2-polyprenyl-6-hydroxyphenyl methylase / 3-demethylubiquinone-9 3-methyltransferase: ubiG.
